Galactose metabolism - Porphyromonas endodontalis
KEGG pathway pend00052
Organism: Porphyromonas endodontalis (Prokaryotes > Bacteria > Bacteroidota > Porphyromonas)
Genes are placed on KEGG's reference pathway by orthology. The organism may not use every step.
Class: Metabolism > Carbohydrate metabolism

Reactions:
- UDP-alpha-D-galactose <=> UDP-glucose. UDP-glucose <=> UDP-alpha-D-galactose (R00291, EC 5.1.3.2). Catalysed by UDP-glucose 4-epimerase: galE (LA319_07285).
- alpha-D-Glucose <=> alpha-D-Glucose 6-phosphate. ATP + alpha-D-Glucose <=> ADP + alpha-D-Glucose 6-phosphate (R01786, EC 2.7.1.2). Catalysed by glucokinase: LA319_07050.
- D-Glucose 1-phosphate <=> alpha-D-Glucose 6-phosphate (R00959, EC 5.4.2.2). Catalysed by phosphoglucomutase: LA319_05270.
